Organism: Moorena bouillonii PNG. Proteins placed by automatic annotation (unreviewed entries).

Sub-pathway: sucrose from D-fructose 6-phosphate and UDP-alpha-D-glucose
Step 2 of 2: sucrose-phosphate phosphatase (EC 3.1.3.24). Genes: BJP37_13840 (A0A1U7N1Z9)
  sucrose 6(F)-phosphate + H2O = sucrose + phosphate [RHEA:19289]

Pathway: sucrose biosynthesis (glycan biosynthesis) in Moorena bouillonii PNG.
